A KEGG organism pathway
Organism: Victivallales bacterium CCUG 44730 (Prokaryotes > Bacteria > Lentisphaerota > unclassified Victivallales)
Projected from a reference pathway through KEGG orthologs, so not all of it need apply to this organism.

[Reaction sequence 1]
Step 1: D-Glucose 1-phosphate => dTDP-glucose. dTTP + D-Glucose 1-phosphate <=> Diphosphate + dTDP-glucose (R02328, EC 2.7.7.24). Catalysed by glucose-1-phosphate thymidylyltransferase: rfbA (C5Q97_15895).
Step 2: dTDP-glucose => dTDP-4-oxo-6-deoxy-D-glucose. dTDP-glucose <=> dTDP-4-oxo-6-deoxy-D-glucose + H2O (R06513, EC 4.2.1.46). Catalysed by dTDP-glucose 4,6-dehydratase: C5Q97_10040, rfbB (C5Q97_15900).
Step 3: dTDP-4-oxo-6-deoxy-D-glucose <=> dTDP-4-dehydro-beta-L-rhamnose (R06514, EC 5.1.3.13). Catalysed by dTDP-4-dehydrorhamnose 3,5-epimerase: rfbC (C5Q97_15890).
Step 4: dTDP-4-dehydro-beta-L-rhamnose => dTDP-L-rhamnose. dTDP-L-rhamnose + NADP+ <=> dTDP-4-dehydro-beta-L-rhamnose + NADPH + H+ (R02777, EC 1.1.1.133). Catalysed by dTDP-4-dehydrorhamnose reductase: rfbD (C5Q97_15885).

[Reaction sequence 2]
Step 1: UDP-N-acetyl-alpha-D-glucosamine => UDP-2-acetamido-2,6-dideoxy-beta-L-arabino-hexos-4-ulose. UDP-N-acetyl-alpha-D-glucosamine <=> UDP-2-acetamido-2,6-dideoxy-beta-L-arabino-hexos-4-ulose + H2O (R09697, EC 4.2.1.115). Catalysed by UDP-N-acetylglucosamine 4,6-dehydratase: C5Q97_18380.
Step 2: UDP-2-acetamido-2,6-dideoxy-beta-L-arabino-hexos-4-ulose <=> UDP-2-acetamido-2,6-dideoxy-beta-L-lyxo-4-hexulose (R12553, EC 1.1.1.367). Catalysed by UDP-2-acetamido-2,6-beta-L-arabino-hexul-4-ose reductase: C5Q97_11320, C5Q97_18390.
Step 3: UDP-2-acetamido-2,6-dideoxy-beta-L-lyxo-4-hexulose => UDP-2-acetamido-2,6-dideoxy-beta-L-talose. UDP-2-acetamido-2,6-dideoxy-beta-L-lyxo-4-hexulose + NADPH + H+ <=> UDP-2-acetamido-2,6-dideoxy-beta-L-talose + NADP+ (R12552, EC 1.1.1.367). Catalysed by UDP-2-acetamido-2,6-beta-L-arabino-hexul-4-ose reductase: C5Q97_11320, C5Q97_18390.
Step 4: UDP-2-acetamido-2,6-dideoxy-beta-L-talose <=> UDP-N-acetyl-beta-L-fucosamine (R10676, EC 5.1.3.28). Catalysed by UDP-N-acetyl-L-fucosamine synthase: C5Q97_18395.

[Reaction sequence 3]
Step 1: UDP-N-acetyl-alpha-D-glucosamine => UDP-N-acetyl-2-amino-2-deoxy-D-glucuronate. UDP-N-acetyl-alpha-D-glucosamine + 2 NAD+ + H2O <=> UDP-N-acetyl-2-amino-2-deoxy-D-glucuronate + 2 NADH + 2 H+ (R00421, EC 1.1.1.136). Catalysed by UDP-N-acetyl-D-glucosamine/UDP-N-acetyl-D-galactosamine dehydrogenase: C5Q97_18285, C5Q97_01380, C5Q97_10150.
Step 2: UDP-N-acetyl-2-amino-2-deoxy-D-glucuronate <=> UDP-N-acetyl-D-galactosaminuronic acid (R08706, EC 5.1.3.45). Catalysed by UDP-N-acetylglucosamine/UDP-N-acetyl-alpha-D-glucosaminouronate 4-epimerase: C5Q97_01385.
Step 3: From the substrate of step 1: UDP-N-acetyl-alpha-D-glucosamine <=> UDP-N-acetyl-D-galactosamine (R00418, EC 5.1.3.7). Catalysed by UDP-N-acetylglucosamine/UDP-N-acetyl-alpha-D-glucosaminouronate 4-epimerase: C5Q97_01385.
Step 4: UDP-N-acetyl-D-galactosamine => UDP-N-acetyl-D-galactosaminuronic acid. UDP-N-acetyl-D-galactosamine + 2 NAD+ + H2O <=> UDP-N-acetyl-D-galactosaminuronic acid + 2 NADH + 2 H+ (R06894, EC 1.1.1.-). Catalysed by UDP-N-acetyl-D-glucosamine/UDP-N-acetyl-D-galactosamine dehydrogenase: C5Q97_18285, C5Q97_01380, C5Q97_10150.

[Reaction sequence 4]
Step 1: D-Glucose 1-phosphate => dTDP-glucose. Reaction R02328 (rfbA), as in step 1 of reaction sequence 1.
Step 2: dTDP-glucose => dTDP-4-oxo-6-deoxy-D-glucose. Reaction R06513 (C5Q97_10040, rfbB), as in step 2 of reaction sequence 1.
Step 3: dTDP-4-oxo-6-deoxy-D-glucose => dTDP-4-amino-4,6-dideoxy-D-galactose. dTDP-4-amino-4,6-dideoxy-D-galactose + 2-Oxoglutarate <=> dTDP-4-oxo-6-deoxy-D-glucose + L-Glutamate (R04438, EC 2.6.1.59). Catalysed by dTDP-4-amino-4,6-dideoxygalactose transaminase: C5Q97_02335.
Step 4: dTDP-4-amino-4,6-dideoxy-D-galactose => dTDP-4-acetamido-4,6-dideoxy-alpha-D-galactose. Acetyl-CoA + dTDP-4-amino-4,6-dideoxy-D-galactose <=> CoA + dTDP-4-acetamido-4,6-dideoxy-alpha-D-galactose (R10142, EC 2.3.1.210). Catalysed by dTDP-4-amino-4,6-dideoxy-D-galactose acyltransferase: C5Q97_02340.

[Reaction sequence 5]
Step 1: GDP-mannose => GDP-4-dehydro-6-deoxy-D-mannose. GDP-mannose <=> GDP-4-dehydro-6-deoxy-D-mannose + H2O (R00888, EC 4.2.1.47). Catalysed by GDPmannose 4,6-dehydratase: gmd (C5Q97_06535), gmd (C5Q97_10140), gmd (C5Q97_18415).
Step 2: GDP-4-dehydro-6-deoxy-D-mannose => GDP-L-fucose. GDP-L-fucose + NADP+ <=> GDP-4-dehydro-6-deoxy-D-mannose + NADPH + H+ (R05692, EC 1.1.1.271). Catalysed by GDP-L-fucose synthase: C5Q97_06530, C5Q97_10135, C5Q97_18420.

[Reaction sequence 6 (genes listed for only part of it)]
Step 1: D-Glucose 1-phosphate <=> CDP-glucose. CTP + D-Glucose 1-phosphate <=> Diphosphate + CDP-glucose (R00956, EC 2.7.7.33). Catalysed by glucose-1-phosphate cytidylyltransferase: C5Q97_10060, C5Q97_10260.
Step 2: CDP-glucose => CDP-4-dehydro-6-deoxy-D-glucose. CDP-glucose <=> CDP-4-dehydro-6-deoxy-D-glucose + H2O (R02426, EC 4.2.1.45). Catalysed by CDP-glucose 4,6-dehydratase: rfbG (C5Q97_10055), rfbG (C5Q97_10265).
Step 3: CDP-4-dehydro-6-deoxy-D-glucose => CDP-4-dehydro-3,6-dideoxy-D-glucose. CDP-4-dehydro-3,6-dideoxy-D-glucose + NAD+ + H2O <=> CDP-4-dehydro-6-deoxy-D-glucose + NADH + H+ (R03391, EC 1.17.1.1). Catalysed by CDP-4-dehydro-6-deoxyglucose reductase, E1: C5Q97_10050, C5Q97_10270. Alternatively: CDP-4-dehydro-3,6-dideoxy-D-glucose + NADP+ + H2O <=> CDP-4-dehydro-6-deoxy-D-glucose + NADPH + H+ (R03392, EC 1.17.1.1). Catalysed by CDP-4-dehydro-6-deoxyglucose reductase, E1: C5Q97_10050, C5Q97_10270.
Step 4: CDP-4-dehydro-3,6-dideoxy-D-glucose => CDP-abequose. Reaction R08711. No gene is listed for this step.

[Further reactions]
* UDP-glucose => UDP-glucuronate. UDP-glucose + H2O + 2 NAD+ <=> UDP-glucuronate + 2 NADH + 2 H+ (R00286, EC 1.1.1.22). Catalysed by UDPglucose 6-dehydrogenase: C5Q97_01400.
* UDP-N-acetyl-alpha-D-glucosamine <=> UDP-N-acetyl-D-mannosamine (R00420, EC 5.1.3.14). Catalysed by UDP-N-acetylglucosamine 2-epimerase (non-hydrolysing): C5Q97_00230.
* D-Mannose 1-phosphate <=> GDP-mannose. GTP + D-Mannose 1-phosphate <=> Diphosphate + GDP-mannose (R00885, EC 2.7.7.13). Catalysed by mannose-1-phosphate guanylyltransferase: C5Q97_12860, C5Q97_10145.
* D-Glucose 1-phosphate <=> UDP-glucose. UTP + D-Glucose 1-phosphate <=> Diphosphate + UDP-glucose (R00289, EC 2.7.7.9). Catalysed by UTP--glucose-1-phosphate uridylyltransferase: galU (C5Q97_20055).

[Other genes on the map]
* C5Q97_15125: nucleoside-diphosphate sugar epimerase [K01784; EC 5.1.3.2]
* C5Q97_01025: dTDP-glucose 4,6-dehydratase [K01784; EC 5.1.3.2]
* C5Q97_10075: NAD-dependent epimerase [K01784; EC 5.1.3.2]
* galE (C5Q97_06265): UDP-glucose 4-epimerase GalE [K01784; EC 5.1.3.2]
* C5Q97_06470: NAD-dependent epimerase [K08679; EC 5.1.3.6]
* C5Q97_09860: hypothetical protein [K01809; EC 5.3.1.8]
* C5Q97_06620: mannose-6-phosphate isomerase [K01809; EC 5.3.1.8]
* C5Q97_11215: mannose-6-phosphate isomerase [K01809; EC 5.3.1.8]
* C5Q97_16300: phosphomannomutase/phosphoglucomutase [K01840; EC 5.4.2.8]
* glmM (C5Q97_20910): phosphoglucosamine mutase [K01840; EC 5.4.2.8]
* C5Q97_02280: hypothetical protein [K01840; EC 5.4.2.8]

[Compounds on the reference map, across all species]
UDP-glucose; UDP-N-acetyl-alpha-D-glucosamine; UDP-alpha-D-galactose; D-Fructose 6-phosphate; GDP-mannose; D-Glucose 1-phosphate; CMP-N-acetylneuraminate; UDP-glucuronate; UDP-N-acetyl-D-galactosamine; N-Acetylneuraminate; D-Mannose 6-phosphate; GDP-L-fucose; CDP-glucose; UDP-D-galacturonate; D-Mannose 1-phosphate; N-Acetyl-D-mannosamine; dTDP-4-dehydro-beta-L-rhamnose; dTDP-glucose; UDP-N-acetyl-D-mannosamine; CDP-4-dehydro-6-deoxy-D-glucose; GDP-4-dehydro-6-deoxy-D-mannose; CDP-abequose; UDP-L-iduronate; GDP-6-deoxy-D-talose; GDP-6-deoxy-D-mannose; dTDP-6-deoxy-beta-L-talose; dTDP-L-rhamnose; CDP-3,6-dideoxy-D-glucose; CDP-3,6-dideoxy-D-mannose; UDP-alpha-D-galactofuranose; dTDP-4-amino-4,6-dideoxy-D-glucose; CDP-4-dehydro-3,6-dideoxy-D-glucose; dTDP-4-amino-4,6-dideoxy-D-galactose; N-Acetyl-alpha-D-glucosamine 1-phosphate; UDP-N-acetyl-2-amino-2-deoxy-D-glucuronate; UDP-2-acetamido-4-dehydro-2,6-dideoxyglucose; UDP-2-acetamido-4-amino-2,4,6-trideoxy-alpha-D-glucose; dTDP-4-acetamido-4,6-dideoxy-D-glucose; UDP-N-acetyl-D-mannosaminouronate; dTDP-D-fucose; dTDP-4-oxo-6-deoxy-D-glucose; dTDP-3-oxo-6-deoxy-D-glucose; dTDP-3-amino-3,6-dideoxy-D-glucose; UDP-N-acetyl-D-galactosaminuronic acid; CDP-4-dehydro-3,6-dideoxy-D-glucose epimer; CDP-ascarylose; UDP-2,3-diacetamido-2,3-dideoxy-alpha-D-glucuronate; UDP-2,3-diacetamido-2,3-dideoxy-alpha-D-mannuronate; UDP-2-acetamido-2,6-dideoxy-beta-L-arabino-hexos-4-ulose; dTDP-3-amino-3,6-dideoxy-alpha-D-galactopyranose; dTDP-3-dehydro-6-deoxy-alpha-D-galactopyranose; UDP-4-amino-4,6-dideoxy-N-acetyl-beta-L-altrosamine; UDP-2,4-bis(acetamido)-2,4,6-trideoxy-beta-L-altropyranose; 2,4-Bis(acetamido)-2,4,6-trideoxy-beta-L-altropyranose; Pseudaminic acid; CMP-pseudaminic acid; dTDP-3-acetamido-3,6-dideoxy-alpha-D-galactopyranose; UDP-2-acetamido-3-amino-2,3-dideoxy-alpha-D-glucuronate; UDP-2-acetamido-2-deoxy-alpha-D-ribo-hex-3-uluronate; dTDP-4-acetamido-4,6-dideoxy-alpha-D-galactose; GDP-4-dehydro-3,6-dideoxy-alpha-D-mannose; GDP-beta-L-colitose; GDP-4-amino-4,6-dideoxy-alpha-D-mannose; GDP-4-acetamido-4,6-dideoxy-alpha-D-mannose; dTDP-alpha-D-fucofuranose; UDP-2-acetamido-2,6-dideoxy-beta-L-talose; UDP-2-acetamido-2,6-dideoxy-beta-L-lyxo-4-hexulose; UDP-N-acetyl-beta-L-fucosamine; UDP-2-acetamido-2-deoxy-alpha-D-galacturonamide; UDP-2,3-dideoxy-2-acetamido-3-acetamidino-alpha-D-mannuronic acid; UDP-2-acetamido-4-(D-alanylamino)-2,4,6-trideoxy-alpha-D-glucopyranose; UDP-2-acetamido-4-(D-alanylamino)-2,4,6-trideoxy-alpha-D-mannopyranose; 2-Acetamido-4-(D-alanylamino)-2,4,6-trideoxy-D-mannopyranose; 5-N-Acetyl-7-N-(D-alanyl)-legionaminic acid; CMP-5-N-acetyl-7-N-(D-alanyl)-legionaminic acid; UDP-2,4-diacetamido-2,4,6-trideoxy-beta-L-idose; UDP-2,4-diacetamido-2,4,6-trideoxy-beta-L-gulose; 2,4-Diacetamido-2,4,6-trideoxy-beta-L-gulose; 5,7-Diacetamido-3,5,7,9-tetradeoxy-L-glycero-D-galacto-non-2-ulosonic acid; CMP-5,7-diacetamido-3,5,7,9-tetradeoxy-L-glycero-D-galacto-non-2-ulosonic acid; dTDP-3-acetamido-3,6-dideoxy-alpha-D-glucose; UDP-2-acetamido-2,6-dideoxy-beta-L-mannose; UDP-2-acetamido-2,6-dideoxy-beta-L-glucose; UDP-2-acetamido-2,6-dideoxy-alpha-D-galactose; UDP-2-acetamido-2,6-dideoxy-alpha-D-glucose; UDP-2,6-dideoxy-2-acetamidino-beta-L-galactose; UDP-4-amino-4,6-dideoxy-N-acetyl-beta-L-idosamine; GDP-N-formyl-alpha-D-perosamine; UDP-2-acetamido-4-amino-2,4,6-trideoxy-D-galactose; UDP-2-acetamido-2-deoxy-L-altruronic acid

The pathway described above: O-Antigen nucleotide sugar biosynthesis - Victivallales bacterium CCUG 44730
KEGG pathway vbc00541
Class: Metabolism > Glycan biosynthesis and metabolism

The O-antigen is a repetitive glycan polymer with a repeat unit of two to six sugar residues, and comprises the outermost and immunogenic domain of the lipopolysaccharide (map00540). Most of the sugar residues are derived from nucleotide sugars and the genes for their biosynthesis seem to be well conserved among Gram-negative bacterial species. They include UDP-sugars synthesized from Glc-1P via UDP-Glc or from GlcNAc-1P via UDP-GlcNAc, GDP-sugars synthesized from Fru-6P via GDP-Man, and dTDP-sugars and CDP-sugars synthesized from Glc-1P via dTDP-Glc and CDP-Glc, respectively. CMP-sugars are also synthesized from UDP-GlcNAc. The O-antigen nucleotide sugar biosynthesis genes often form gene clusters with glycosyltransferase genes and other processing genes such as for translocation and polymerization.

[Modules complete in this genome]
* CMP-KDO biosynthesis, ribulose-5P => CMP-KDO (M00063)
* ADP-LDmanHep biosynthesis, sedoheptulose-7P => ADP-LDmanHep (M00064)
* Und-P-alpha-L-Ara4N biosynthesis, UDP-Glc => UDP-L-Ara4FN => Und-P-alpha-L-Ara4N (M00761)
* dTDP-L-Rha biosynthesis, Glc-1P => dTDP-L-Rha (M00793)
* UDP-L-FucNAc biosynthesis, UDP-GlcNAc => UDP-L-FucNAc (M00923)
* GDP-L-Fuc biosynthesis, GDP-Man => GDP-L-Fuc (M01016)
* UDP-GalNAcA biosynthesis, UDP-GlcNAc => UDP-GalNAcA (M01036)
* dTDP-D-Fuc4NAc biosynthesis, Glc-1P => dTDP-D-Fuc4NAc (M01025)

[Related pathways]
* Amino sugar and nucleotide sugar metabolism
